Organism: Aminomonas paucivorans DSM 12260, genome GCF_000165795.1 (Synergistota); 16 of 23 orthologous groups of one pathway present.

- AroGA, 3-deoxy-D-arabino-heptulosonate 7-phosphate (DAHP) synthase (COG2876; EC 2.5.1.54): APAU_RS08850 (WP_006301392.1, 345 aa)
- AroB, 3-dehydroquinate synthetase (COG0337; EC 4.2.3.4): APAU_RS08825 (WP_050792502.1, 262 aa)
- AroQ, 3-dehydroquinate dehydratase (COG0757; EC 4.2.1.10): APAU_RS08820 (WP_006301387.1, 150 aa)
- AroE, Shikimate 5-dehydrogenase (COG0169; EC 1.1.1.25): APAU_RS08835 (WP_006301389.1, 282 aa)
- AroA, 5-enolpyruvylshikimate-3-phosphate synthase (COG0128; EC 2.5.1.19): APAU_RS08840 (WP_006301390.1, 430 aa)
- AroC, Chorismate synthase (COG0082; EC 4.2.3.5): APAU_RS08830 (WP_006301388.1, 387 aa)
- PheA, Chorismate mutase (COG1605; EC 5.4.99.5): APAU_RS08855 (WP_006301394.1, 356 aa)
- PheA2, Prephenate dehydratase (COG0077; EC 4.2.1.51): APAU_RS08855 (WP_006301394.1, 356 aa)
- TyrA, Prephenate dehydrogenase (COG0287; EC 1.3.1.12): APAU_RS08845 (WP_006301391.1, 288 aa)
- TrpE, Anthranilate/para-aminobenzoate synthases component I (COG0147): APAU_RS14675 (WP_006301395.1, 488 aa)
- PabA, Anthranilate/para-aminobenzoate synthase component II (glutamine amidotransferase) (COG0512): APAU_RS08865 (WP_006301396.1, 194 aa)
- TrpD, Anthranilate phosphoribosyltransferase glycosyltransferase domain (COG0547; EC 2.4.2.18): APAU_RS08870 (WP_006301397.1, 341 aa)
- TrpF, Phosphoribosylanthranilate isomerase (COG0135; EC 5.3.1.24): APAU_RS08880 (WP_006301399.1, 223 aa)
- TrpC, Indole-3-glycerol phosphate synthase (COG0134; EC 4.1.1.48): APAU_RS08875 (WP_006301398.1, 250 aa)
- TrpA, Tryptophan synthase alpha chain (COG0159; EC 4.2.1.20): APAU_RS08890 (WP_006301401.1, 262 aa)
- TrpB, Tryptophan synthase beta chain (COG0133; EC 4.2.1.20): APAU_RS08885 (WP_006301400.1, 395 aa), APAU_RS11720 (WP_006301969.1, 395 aa)
Not found in this genome: AroG1 (COG0722), AroG2 (COG3200), AroD (COG0710), AroK (COG0703), AroK2 (COG1685), AroH (COG4401), TrpB2 (COG1350)

Pathway or system: Aromatic amino acid biosynthesis.
